Target: KCNN2
Organism: Homo sapiens
Evidence: text mining, prediction, high-throughput screens or automatic expansion of pathway diagrams; not curated as such by hand
Identifier: Q9H2S1
Protein name: Small conductance calcium-activated potassium channel protein 2

Text-mined or predicted regulation:
1. NR3C1 (Glucocorticoid receptor) induces transcription of KCNN2 [GEREDB; PMID 17396235]
2. NR3C2 (Mineralocorticoid receptor) induces transcription of KCNN2 [GEREDB; PMID 17396235]
3. Transcription factors without a cited paper, each regulates transcription of KCNN2: AR, BCL11A, HOXB13, MBD2, NANOG, PAX8, RELB, SOX2, TERF2, ZNF207 [ReMap, DoRothEA confidence D]; CEBPA, CTCF, FOXA1, GATA3, MITF, RUNX1, TFAP2C [PAZAR, DoRothEA confidence D]; GATA2 [HOCOMOCO, ReMap, DoRothEA confidence C]